Klebsiella_quasipneumoniae_IIIF3SW_P1 (RamanLab/Metabolic-Modelling-of-the-ISS-Microbiome): Streptomycin biosynthesis
Organism: Klebsiella quasipneumoniae
4 reactions.
The model file names no subsystems; reactions are grouped by the subsystem or pathway that their identifiers have in BiGG, VMH, KEGG or MetaCyc, so a group may be only a fragment of its pathway.

- Glucose-1-phosphate + TTP -> dTDPglucose + PPi in the cytosol. dTTP:alpha-D-glucose-1-phosphate thymidylyltransferase (EC 2.7.7.24), no gene assigned. Rhea 15228; KEGG R02328; MetaNetX MNXR99846, MNXR141930.
- dTDPglucose -> H2O + dTDP-4-oxo-6-deoxy-D-glucose in the cytosol. dTDPglucose 4,6-hydro-lyase (EC 4.2.1.46), no gene assigned. Rhea 17224; KEGG R06513; MetaNetX MNXR104761.
- dTDP-4-oxo-6-deoxy-D-glucose -> dTDP-4-oxo-L-rhamnose in the cytosol. dTDP-4-dehydro-6-deoxy-D-glucose 3,5-epimerase (EC 5.1.3.13), no gene assigned. Rhea 16972; KEGG R06514; MetaNetX MNXR104759.
- dTDP-4-oxo-L-rhamnose + NADPH + H+ -> NADP + dTDP-rhamnose in the cytosol. dTDP-6-deoxy-L-mannose:NADP+ 4-oxidoreductase (EC 1.1.1.133), no gene assigned. Rhea 21799; KEGG R02777; MetaNetX MNXR139139, MNXR141963.